Organism: Miscanthus sinensis
Source: MapMan bin assignment (PLAZA 5.0)

Genes assigned to this bin (8):
MisinT436600, Misin01G048300, Misin01G136700, Misin15G167600, Misin14G146800, Misin02G139200, Misin01G080300, Misin02G032500

MapMan bin: Chromatin organisation > post-translational histone modification > PRC1 bifunctional histone ubiquitination and methylation reader complex > core components > modification writer component BMI1
Identifier: 12.3.6.1.1
Parent bin: Chromatin organisation > post-translational histone modification > PRC1 bifunctional histone ubiquitination and methylation reader complex > core components
